Pathway: Folate transport and metabolism - Undibacterium sp. KW1
KEGG pathway und04981
Organism: Undibacterium sp. KW1 (Prokaryotes > Bacteria > Betaproteobacteria > Undibacterium)
Projected from a reference pathway through KEGG orthologs, so not all of it need apply to this organism.
Only part of this genome's gene assignments is listed here.
Class: Organismal Systems > Digestive system

Genes
- folA (UNDKW_2655): dihydrofolate reductase [K00287; EC 1.5.1.3]
- metH (UNDKW_5448): methionine synthase [K00548; EC 2.1.1.13]
- thyA (UNDKW_2654): thymidylate synthase [K00560; EC 2.1.1.45]
- glyA1 (UNDKW_1392): serine hydroxymethyltransferase 1 [K00600; EC 2.1.2.1]
